A KEGG organism pathway
Organism: Pleurodeles waltl (Iberian ribbed newt) (Eukaryotes > Animals > Amphibians > Caudata)
Genes are placed on KEGG's reference pathway by orthology. The organism may not use every step.

## Interactions and regulation (reference wiring, genes placed by orthology)
- Key: -> activation, -| inhibition, => induced expression, =| repressed expression, --- binding, -+- dissociation, ..> indirect effect, -/- lost interaction, ... state change.
- TGFB1 group (TGFB1, TGFB2, TGFB3, 138259406 [TGFB2]) -> TGFBR1/TGFBR2/138284943 [TGFBR2]
- TGFBR1/TGFBR2/138284943 [TGFBR2] -> SMAD3
- ADP -> STK11
- STK11 -> PRKAA1 group (PRKAA1, PRKAA2, PRKAB1, PRKAG2, PRKAG3, PRKAG1, 138292458 [PRKAB]); FOXO1 group (FOXO1, FOXO3, FOXO4, FOXO6) (phosphorylation)
- PRKAA1 group -> FOXO1 group (phosphorylation)
- AMP -> STK11
- SMAD4/138268449 [SMAD4] -> SMAD3
- MAPK10/MAPK8 -> FOXO1 group (phosphorylation)
- STK4 -> FOXO1 group (phosphorylation)
- NLK/138304238 [NLK] -| FOXO1 group (phosphorylation)
- IGF1 -> IGF1R
- IGF1R -> IRS1 group (IRS1, IRS2, IRS4, 138266900 [IRS1])
- IRS1 group -> PIK3CA group (PIK3CA, PIK3CB, PIK3CD, PIK3R2, PIK3R1, PIK3R3, 138266898 [PIK3CA_B_D])
- PIK3CA group -> Phosphatidylinositol-3,4,5-trisphosphate
- Phosphatidylinositol-3,4,5-trisphosphate -> PDPK1
- PDPK1 -> IKBKB; AKT2/AKT1/AKT3; SGK1/SGK2/SGK3 (phosphorylation)
- SGK1/SGK2/SGK3 -| FOXO1 group (phosphorylation)
- AKT2/AKT1/AKT3 -> IKBKB (phosphorylation)
- AKT2/AKT1/AKT3 -| FOXO1 group (phosphorylation)
- IKBKB -| FOXO1 group (phosphorylation)
- IKBKB -| PTEN
- PTEN -| Phosphatidylinositol-3,4,5-trisphosphate (dephosphorylation)
- INS/138283242 [INS] -> INSR
- INSR -> IRS1 group
- SETD7 -| FOXO1 group (methylation)
- L-Glutamate -> GRM1
- GRM1 --- HOMER3/HOMER2/HOMER1; AGAP2
- HOMER3/HOMER2/HOMER1 -> PIK3CA group (indirect effect)
- AGAP2 -> PIK3CA group (indirect effect)
- IL6 -> STAT3 (indirect effect)
- STAT3 -> FOXO1 group
- IL10 -> STAT3 (indirect effect)
- CSNK1E -> FOXO1 group (phosphorylation)
- MAPK12 group (MAPK12, MAPK11, MAPK13, MAPK14, 138258841 [P38]) -> FOXO1 group (phosphorylation)
- CDK2 -| FOXO1 group (phosphorylation)
- PRMT1 -> FOXO1 group (methylation)
- USP7 -| FOXO1 group
- FOXO1 group => CCNB1 group (CCNB1, CCNB2, CCNB3, 138265575 [CCNB3]); CCND1/CCND2/138246354 [CCND1]; CCNG2; 138295615 [CDKN2B]; CDKN2D; CDKN1B; RBL2; PLK1 group (PLK1, PLK2, PLK3, PLK4); GADD45G/GADD45A; 138293906 [TNFSF6]; BCL2L11; TNFSF10; BCL6/BCL6B; BNIP3; ATG12; GABARAP/GABARAPL2/GABARAPL1; SOD2; ATM; 138292255 [G6PC] group (138292255 [G6PC], 138299472 [G6PC], 138299475 [G6PC], 138299477 [G6PC]); IL7R; KLF2; S1PR1/S1PR4; RAG1/RAG2; FBXO32/FBXO25; DEPP1
- EGF -> EGFR
- EGFR -> GRB2
- GRB2 -> SOS2/SOS1
- SOS2/SOS1 -> HRAS group (HRAS, KRAS, NRAS, 138246319 [KRAS])
- HRAS group -> BRAF/RAF1/ARAF
- BRAF/RAF1/ARAF -> MAP2K1/MAP2K2 (phosphorylation)
- MAP2K1/MAP2K2 -> MAPK1/MAPK3 (phosphorylation)
- MAPK1/MAPK3 -| FOXO1 group (phosphorylation)

## Genes
- PIK3CA (138265391): phosphatidylinositol-4,5-bisphosphate 3-kinase catalytic subunit alpha/beta/delta [K00922; EC 2.7.1.153]
- PIK3CB (138265774): phosphatidylinositol-4,5-bisphosphate 3-kinase catalytic subunit alpha/beta/delta [K00922; EC 2.7.1.153]
- 138266898: phosphatidylinositol-4,5-bisphosphate 3-kinase catalytic subunit alpha/beta/delta [K00922; EC 2.7.1.153]
- PIK3CD (138301083): phosphatidylinositol-4,5-bisphosphate 3-kinase catalytic subunit alpha/beta/delta [K00922; EC 2.7.1.153]
- 138292255: glucose-6-phosphatase 2-like [K01084; EC 3.1.3.9]
- 138299472: glucose-6-phosphatase catalytic subunit 1-like [K01084; EC 3.1.3.9]
- 138299475: glucose-6-phosphatase catalytic subunit 1-like [K01084; EC 3.1.3.9]
- 138299477: glucose-6-phosphatase catalytic subunit 1-like [K01084; EC 3.1.3.9]
- PTEN (138300480): phosphatidylinositol-3,4,5-trisphosphate 3-phosphatase and dual-specificity protein phosphatase PTEN [K01110; EC 3.1.3.16, 3.1.3.48, 3.1.3.67]
- CDK2 (138292171): (RefSeq) cyclin-dependent kinase 2 [K02206; EC 2.7.11.22]
- PIK3R2 (138267461): phosphoinositide-3-kinase regulatory subunit alpha/beta/delta [K02649]
- PIK3R1 (138284354): phosphoinositide-3-kinase regulatory subunit alpha/beta/delta [K02649]
- PIK3R3 (138293523): phosphoinositide-3-kinase regulatory subunit alpha/beta/delta [K02649]
- HRAS (138284367): (RefSeq) GTPase HRas isoform X1 [K02833]
- SOS2 (138260310): son of sevenless [K03099]
- SOS1 (138296227): son of sevenless [K03099]
- SKP2 (138282936): F-box and leucine-rich repeat protein 1 (S-phase kinase-associated protein 2) [K03875]
- S1PR1 (138293146): sphingosine 1-phosphate receptor 1 [K04288]
- S1PR4 (138268388): sphingosine 1-phosphate receptor 4 [K04293]
- EGF (138290466): epidermal growth factor [K04357]
- EGFR (138261925): epidermal growth factor receptor [K04361; EC 2.7.10.1]
- GRB2 (138246006): growth factor receptor-bound protein 2 [K04364]
- BRAF (138287468): B-Raf proto-oncogene serine/threonine-protein kinase [K04365; EC 2.7.11.1]
- RAF1 (138259131): RAF proto-oncogene serine/threonine-protein kinase [K04366; EC 2.7.11.1]
- MAP2K1 (138284290): mitogen-activated protein kinase kinase 1 [K04368; EC 2.7.12.2]
- MAP2K2 (138267329): mitogen-activated protein kinase kinase 2 [K04369; EC 2.7.12.2]
- MAPK1 (138266452): (RefSeq) mitogen-activated protein kinase 1 [K04371; EC 2.7.11.24]
- MAPK3 (138304200): (RefSeq) mitogen-activated protein kinase 3 [K04371; EC 2.7.11.24]
- TGFBR2 (138262180): TGF-beta receptor type-2 [K04388; EC 2.7.11.30]
- 138284943: TGF-beta receptor type-2 [K04388; EC 2.7.11.30]
- 138293906: tumor necrosis factor ligand superfamily member 6-like [K04389]
- GADD45G (138275585): (RefSeq) growth arrest and DNA damage-inducible protein GADD45 gamma [K04402]
- GADD45A (138293315): (RefSeq) growth arrest and DNA damage-inducible protein GADD45 alpha isoform X1 [K04402]
- STK4 (138303950): serine/threonine kinase 4 [K04411]
- MAPK10 (138296740): mitogen-activated protein kinase 8/9/10 (c-Jun N-terminal kinase) [K04440; EC 2.7.11.24]
- MAPK8 (138300954): mitogen-activated protein kinase 8/9/10 (c-Jun N-terminal kinase) [K04440; EC 2.7.11.24]
- 138258841: p38 MAP kinase [K04441; EC 2.7.11.24]
- MAPK12 (138288259): p38 MAP kinase [K04441; EC 2.7.11.24]
- MAPK11 (138288260): p38 MAP kinase [K04441; EC 2.7.11.24]
- MAPK13 (138299989): p38 MAP kinase [K04441; EC 2.7.11.24]
- MAPK14 (138299990): p38 MAP kinase [K04441; EC 2.7.11.24]
- AKT2 (138259472): RAC serine/threonine-protein kinase [K04456; EC 2.7.11.1]
- AKT1 (138259522): RAC serine/threonine-protein kinase [K04456; EC 2.7.11.1]
- AKT3 (138295869): RAC serine/threonine-protein kinase [K04456; EC 2.7.11.1]
- NLK (138286574): nemo like kinase [K04468; EC 2.7.11.24]
- 138304238: nemo like kinase [K04468; EC 2.7.11.24]
- CREBBP (138261480): (RefSeq) CREB-binding protein [K04498; EC 2.3.1.48]
- EP300 (138292503): (RefSeq) histone acetyltransferase p300 isoform X1 [K04498; EC 2.3.1.48]
- 138268449: mothers against decapentaplegic homolog 4 [K04501]
- SMAD4 (138279131): mothers against decapentaplegic homolog 4 [K04501]
- 138246354: G1/S-specific cyclin-D1 [K04503]
- CCND1 (138283798): G1/S-specific cyclin-D1 [K04503]
- 138283242: insulin [K04526]
- INS (138283243): insulin [K04526]
- INSR (138267579): insulin receptor [K04527; EC 2.7.10.1]
- SOD2 (138296222): superoxide dismutase, Fe-Mn family [K04564; EC 1.15.1.1]
- GRM1 (138296230): metabotropic glutamate receptor 1 [K04603]
- TGFBR1 (138281757): TGF-beta receptor type-1 [K04674; EC 2.7.11.30]
- 138295615: cyclin-dependent kinase inhibitor 2B [K04685]
- STAT3 (138299448): signal transducer and activator of transcription 3 [K04692]
- TNFSF10 (138265385): tumor necrosis factor ligand superfamily member 10 [K04721]
- ATM (138248608): (RefSeq) serine-protein kinase ATM [K04728; EC 2.7.11.1]
- IL7R (138294242): interleukin 7 receptor [K05072]
- IGF1R (138284231): insulin-like growth factor 1 receptor [K05087; EC 2.7.10.1]
- IL6 (138261946): interleukin 6 [K05405]
- IL10 (138299896): interleukin 10 [K05443]
- IGF1 (138287946): insulin-like growth factor 1 [K05459]
- CCNB1 (138284377): (RefSeq) G2/mitotic-specific cyclin-B1 [K05868]
- PDPK1 (138261173): 3-phosphoinositide dependent protein kinase-1 [K06276; EC 2.7.11.1]
- CDKN2D (138292050): cyclin-dependent kinase inhibitor 2D [K06623]
- CDKN1B (138287600): cyclin-dependent kinase inhibitor 1B [K06624]
- PLK1 (138261061): (RefSeq) serine/threonine-protein kinase PLK1 [K06631; EC 2.7.11.21]
- MDM2 (138288047): E3 ubiquitin-protein ligase Mdm2 [K06643; EC 2.3.2.27]
- IRS2 (138249972): insulin receptor substrate 2 [K07187]
- IRS4 (138261961): insulin receptor substrate 2 [K07187]
- SLC2A4 (138266832): MFS transporter, SP family, solute carrier family 2 (facilitated glucose transporter), member 4 [K07191]
- PRKAA1 (138283441): 5'-AMP-activated protein kinase, catalytic alpha subunit [K07198; EC 2.7.11.31]
- PRKAA2 (138293392): 5'-AMP-activated protein kinase, catalytic alpha subunit [K07198; EC 2.7.11.31]
- PRKAB1 (138266338): 5'-AMP-activated protein kinase, regulatory beta subunit [K07199]
- 138292458: 5'-AMP-activated protein kinase, regulatory beta subunit [K07199]
- PRKAG2 (138261769): 5'-AMP-activated protein kinase, regulatory gamma subunit [K07200]
- PRKAG3 (138286672): 5'-AMP-activated protein kinase, regulatory gamma subunit [K07200]
- PRKAG1 (138292104): 5'-AMP-activated protein kinase, regulatory gamma subunit [K07200]
- FOXO1 (138250522): forkhead box protein O1 [K07201]
- IKBKB (138265912): inhibitor of nuclear factor kappa-B kinase subunit beta [K07209; EC 2.7.11.10]
- STK11 (138267004): serine/threonine-protein kinase 11 [K07298; EC 2.7.11.1]
- 138246319: GTPase KRas-like [K07827]
- KRAS (138287775): (RefSeq) GTPase KRas isoform X1 [K07827]
- NRAS (138299977): (RefSeq) GTPase NRas [K07828]
- ATG12 (138246215): ubiquitin-like protein ATG12 [K08336]
- GABARAP (138266839): GABA(A) receptor-associated protein [K08341]
- GABARAPL2 (138268121): GABA(A) receptor-associated protein [K08341]
- GABARAPL1 (138303641): GABA(A) receptor-associated protein [K08341]
- ARAF (138261032): A-Raf proto-oncogene serine/threonine-protein kinase [K08845; EC 2.7.11.1]
- PLK2 (138284049): (RefSeq) serine/threonine-protein kinase PLK2 [K08861; EC 2.7.11.21]
- PLK3 (138293549): (RefSeq) serine/threonine-protein kinase PLK3 [K08862; EC 2.7.11.21]
- PLK4 (138301814): (RefSeq) serine/threonine-protein kinase PLK4 isoform X1 [K08863; EC 2.7.11.21]
- CSNK1E (138292621): (RefSeq) casein kinase I isoform X1 [K08960; EC 2.7.11.1]
- 138258691: forkhead box protein G [K09385]
- FOXG1 (138260493): forkhead box protein G [K09385]
- FOXO3 (138296380): forkhead box protein O3 [K09408]
- CCNG2 (138297694): cyclin G2 [K10146]
- CCND2 (138287713): G1/S-specific cyclin-D2 [K10151]
- FBXO32 (138282801): F-box protein 25/32 [K10305]
- FBXO25 (138296579): F-box protein 25/32 [K10305]
- RAG1 (138283757): V(D)J recombination-activating protein 1 [K10628; EC 2.3.2.27]
- RAG2 (138283755): recombination-activating protein 2 [K10988]
- SIRT1 (138300757): (RefSeq) NAD-dependent protein deacetylase sirtuin-1 [K11411; EC 2.3.1.286]
- SETD7 (138300982): (RefSeq) histone-lysine N-methyltransferase SETD7 [K11431; EC 2.1.1.364]
- PRMT1 (138246385): (RefSeq) protein arginine N-methyltransferase 1 isoform X1 [K11434; EC 2.1.1.319]
- USP7 (138261455): (RefSeq) ubiquitin carboxyl-terminal hydrolase 7 isoform X1 [K11838; EC 3.4.19.12]
- FOXO4 (138260918): forkhead box protein O4 [K12358]
- SGK1 (138296258): serum/glucocorticoid-regulated kinase 1 [K13302; EC 2.7.11.1]
- SGK2 (138304054): serum/glucocorticoid-regulated kinase 2 [K13303; EC 2.7.11.1]
- SGK3 (138282565): serum/glucocorticoid-regulated kinase 3 [K13304; EC 2.7.11.1]
- TGFB1 (138259660): transforming growth factor beta-1 [K13375]
- 138259406: transforming growth factor beta-2 [K13376]
- TGFB2 (138295523): transforming growth factor beta-2 [K13376]
- TGFB3 (138260191): transforming growth factor beta-3 [K13377]
- HOMER3 (138267438): homer [K15010]
- HOMER2 (138284118): homer [K15010]
- HOMER1 (138284458): homer [K15010]
- BNIP3 (138300408): BCL2/adenovirus E1B 19 kDa protein-interacting protein 3 [K15464]
- BCL6 (138265232): B-cell lymphoma 6 protein [K15618]
- BCL6B (138268757): B-cell lymphoma 6 protein [K15618]
- IRS1 (138265629): insulin receptor substrate 1 [K16172]
- 138266900: insulin receptor substrate 1 [K16172]
- RBL2 (138267413): retinoblastoma-like protein 2 [K16332]
- BCL2L11 (138296002): Bcl-2-like protein 11 [K16341]
- KLF2 (138267706): krueppel-like factor 2 [K17845]
- FOXO6 (138285223): forkhead box protein O6 [K17847]
- AGAP2 (138292368): Arf-GAP with GTPase, ANK repeat and PH domain-containing protein 2 [K17848]
- CCNB2 (138283881): (RefSeq) G2/mitotic-specific cyclin-B2 [K21770]
- CCNB3 (138262113): (RefSeq) G2/mitotic-specific cyclin-B3 [K21771]
- 138265575: G2/mitotic-specific cyclin-B3-like isoform X1 [K21771]
- SMAD3 (138284283): mothers against decapentaplegic homolog 3 [K23605]
- DEPP1 (138300923): protein DEPP1 [K27679]

The pathway described above: FoxO signaling pathway - Pleurodeles waltl (Iberian ribbed newt)
KEGG pathway pwl04068
Class: Environmental Information Processing > Signal transduction

The forkhead box O (FOXO) family of transcription factors regulates the expression of genes in cellular physiological events including apoptosis, cell-cycle control, glucose metabolism, oxidative stress resistance, and longevity. A central regulatory mechanism of FOXO proteins is phosphorylation by the serine-threonine kinase Akt/protein kinase B (Akt/PKB), downstream of phosphatidylinositol 3-kinase (PI3K), in response to insulin or several growth factors. Phosphorylation at three conserved residues results in the export of FOXO proteins from the nucleus to the cytoplasm, thereby decreasing expression of FOXO target genes. In contrast, the stress-activated c-Jun N-terminal kinase (JNK) and the energy sensing AMP-activated protein kinase (AMPK), upon oxidative and nutrient stress stimuli phosphorylate and activate FoxOs. Aside from PKB, JNK and AMPK, FOXOs are regulated by multiple players through several post-translational modifications, including phosphorylation, but also acetylation, methylation and ubiquitylation.
